Organism: Cordyceps militaris CM01. Proteins placed by automatic annotation (unreviewed entries).

Member: ribonucleoside-diphosphate reductase (EC 1.17.4.1). Genes: CCM_01863 (G3J7Z2)
  a 2'-deoxyribonucleoside 5'-diphosphate + [thioredoxin]-disulfide + H2O = a ribonucleoside 5'-diphosphate + [thioredoxin]-dithiol [RHEA:23252]

Pathway: DNA replication (genetic information processing) in Cordyceps militaris CM01.
